EMBL GEMs Nitrosospira briensis C 128: Alternate Carbon Metabolism
Organism: Nitrosospira briensis C 128
43 reactions and 40 genes.
The model file names no subsystems; reactions are grouped by the subsystem or pathway that their identifiers have in BiGG, VMH, KEGG or MetaCyc, so a group may be only a fragment of its pathway.

1. 2hh24dd hydratase (2HH24DDH1)
   H2O + 2-Hydroxyhepta-2-4-dienedioate → 2,4-Dihydroxyhept-2-enedioate  (cytosol)

2. 2,4-dihydroxyhept-2-ene-1,7-dioic acid aldolase (DHEDAA), EC 4.1.2.52
   2,4-Dihydroxyhept-2-enedioate → Pyruvate + Succinic semialdehyde  (cytosol)
   Genes: WP_025040549.1

3. Methylisocitrate lyase (MCITL2), EC 4.1.3.30
   Methylisocitrate ⇌ Pyruvate + Succinate  (cytosol)
   Genes: WP_025040746.1

4. N-acetylmuramate 6-phosphate hydrolase (ACM6PH), EC 4.2.1.126
   N-acetylmuramate 6-phosphate + H2O → N-Acetyl-D-glucosamine 6-phosphate + D-Lactate  (cytosol)

5. N-acetylmannosamine 6-phosphate epimerase (AMANAPEr), EC 5.1.3.9
   N-Acetyl-D-mannosamine 6-phosphate ⇌ N-Acetyl-D-glucosamine 6-phosphate  (cytosol)

6. Alcohol dehydrogenase (glycerol) (ALCD19), EC 1.1.1.72
   D-Glyceraldehyde + H+ + Nicotinamide adenine dinucleotide - reduced ⇌ Glycerol + Nicotinamide adenine dinucleotide  (cytosol)
   Genes: WP_025041903.1

7. Aldehyde dehydrogenase (acetaldehyde, NAD) (ALDD2x), EC 1.2.1.5
   Acetaldehyde + H2O + Nicotinamide adenine dinucleotide → Acetate + 2 H+ + Nicotinamide adenine dinucleotide - reduced  (cytosol)
   Genes: WP_025039568.1

8. Aldehyde dehydrogenase (butanal, NAD) (ALDD4)
   Butanal + H2O + Nicotinamide adenine dinucleotide → Butyrate (n-C4:0) + 2 H+ + Nicotinamide adenine dinucleotide - reduced  (cytosol)
   Genes: WP_025039568.1

9. Butyraldehyde:ferredoxin oxidoreductase (BUTAFDOR)
   Butanal + H2O + Ferredoxin (oxidized form 4:2) ⇌ Butyrate (n-C4:0) + 3 H+ + Ferredoxin (reduced form 4:2)  (cytosol)

10. 4-methyl-2-oxopentaoate dehydrogenase (ferredoxin) (VOR1b)
   4-Methyl-2-oxopentanoate + Coenzyme A + Ferredoxin (oxidized form 4:2) ⇌ CO2 + H+ + Isovaleryl-CoA + Ferredoxin (reduced form 4:2)  (cytosol)

11. 3-methyl-2-oxopentanoate dehydrogenase (ferredoxin) (VOR3b)
   (S)-3-Methyl-2-oxopentanoate + Coenzyme A + Ferredoxin (oxidized form 4:2) ⇌ CO2 + H+ + 2-Methylbutanoyl-CoA + Ferredoxin (reduced form 4:2)  (cytosol)

12. N-acetyl-D-mannosamine kinase (AMANK), EC 2.7.1.60
   N-Acetyl-D-mannosamine + ATP → N-Acetyl-D-mannosamine 6-phosphate + ADP + H+  (cytosol)
   Genes: WP_025041447.1

13. L-fucose isomerase (ARABDI), EC 5.3.1.3
   D Arabinose ⇌ D-Ribulose  (cytosol)
   Genes: WP_025040313.1

14. 3,5-cyclic-nucleotide phosphodiesterase (CDGUNPD)
   H2O + Cyclic diguanosine monophosphate → H+ + 5-Phosphoguanylyl(3->5)guanosine  (cytosol)
   Genes: WP_025040168.1 or WP_025040629.1 or WP_025041284.1 or WP_025041556.1 or WP_025041925.1 or WP_025041983.1 or WP_036576211.1

15. Glycerol-3-phosphate dehydrogenase (NADP) (G3PD2), EC 1.1.1.94
   Glycerol 3-phosphate + Nicotinamide adenine dinucleotide phosphate ⇌ Dihydroxyacetone phosphate + H+ + Nicotinamide adenine dinucleotide phosphate - reduced  (cytosol)
   Genes: WP_025041992.1

16. Glucarate dehydratase (GLCRD), EC 4.2.1.40
   D-Glucarate → 5-Dehydro-4-deoxy-D-glucarate + H2O  (cytosol)

17. 5-dehydro-4-deoxyglucarate aldolase (GLCRAL), EC 4.1.2.20
   5-Dehydro-4-deoxy-D-glucarate → 2-Hydroxy-3-oxopropanoate + Pyruvate  (cytosol)
   Genes: WP_025040549.1

18. Tartronate semialdehyde reductase (TRSARr), EC 1.1.1.60
   2-Hydroxy-3-oxopropanoate + H+ + Nicotinamide adenine dinucleotide - reduced ⇌ (R)-Glycerate + Nicotinamide adenine dinucleotide  (cytosol)
   Genes: WP_025041383.1

19. Hydroxypyruvate reductase (NADH) (HPYRRx), EC 1.1.1.81
   H+ + Hydroxypyruvate + Nicotinamide adenine dinucleotide - reduced → (R)-Glycerate + Nicotinamide adenine dinucleotide  (cytosol)
   Genes: WP_025040550.1 or WP_025040719.1 or WP_025041543.1

20. Lactaldehyde dehydrogenase (LCADi), EC 1.2.1.22
   H2O + L-Lactaldehyde + Nicotinamide adenine dinucleotide → 2 H+ + L-Lactate + Nicotinamide adenine dinucleotide - reduced  (cytosol)
   Genes: WP_025039568.1

21. Maltodextrin glucosidase (maltoheptaose) (MLTG5), EC 3.2.1.20
   H2O + Maltoheptaose → D-Glucose + Maltohexaose  (cytosol)
   Genes: WP_025039577.1

22. Maltodextrin glucosidase (maltohexaose) (MLTG4), EC 3.2.1.20
   H2O + Maltohexaose → D-Glucose + Maltopentaose  (cytosol)
   Genes: WP_025039577.1

23. Maltodextrin glucosidase (maltopentaose) (MLTG3), EC 3.2.1.74
   H2O + Maltopentaose → D-Glucose + Maltotetraose  (cytosol)
   Genes: WP_025039577.1

24. Maltodextrin glucosidase (maltotetraose) (MLTG2)
   H2O + Maltotetraose → D-Glucose + Maltotriose  (cytosol)
   Genes: WP_025039577.1

25. Maltodextrin glucosidase (maltotriose) (MLTG1), EC 3.2.1.20
   H2O + Maltotriose → D-Glucose + Maltose  (cytosol)
   Genes: WP_025039577.1

26. Phenylacetate-CoA ligase (PACCOAL), EC 6.2.1.30
   ATP + Coenzyme A + Phenylacetic acid → AMP + Phenylacetyl-CoA + Diphosphate  (cytosol)
   Genes: WP_025040900.1

27. Phosphoglycolate phosphatase (PGLYCP), EC 3.1.3.18
   2-Phosphoglycolate + H2O → Glycolate + Phosphate  (cytosol)
   Genes: WP_025040165.1 or WP_025040373.1 or WP_025041672.1

28. Glycolate oxidase (GLYCTO2)
   Glycolate + Ubiquinone-8 → Glyoxylate + Ubiquinol-8  (cytosol)
   Genes: (WP_025041381.1 and WP_025041382.1) or (WP_025041380.1 and WP_025041381.1 and WP_025041382.1)

29. Glycolate oxidase (GLYCTO3)
   Glycolate + Menaquinone 8 → Glyoxylate + Menaquinol 8  (cytosol)
   Genes: (WP_025041381.1 and WP_025041382.1) or (WP_025041380.1 and WP_025041381.1 and WP_025041382.1)

30. Glycolate oxidase (GLYCTO4)
   2-Demethylmenaquinone 8 + Glycolate → 2-Demethylmenaquinol 8 + Glyoxylate  (cytosol)
   Genes: (WP_025041381.1 and WP_025041382.1) or (WP_025041380.1 and WP_025041381.1 and WP_025041382.1)

31. Phosphoglucomutase (PGMT), EC 5.4.2.5
   D-Glucose 1-phosphate ⇌ D-Glucose 6-phosphate  (cytosol)
   Genes: WP_025040373.1 or WP_036575213.1

32. Phosphomannomutase (PMANM), EC 5.4.2.8
   D-Mannose 1-phosphate ⇌ D-Mannose 6-phosphate  (cytosol)
   Genes: WP_025040578.1

33. Mannose-6-phosphate isomerase (MAN6PI), EC 5.3.1.8
   D-Mannose 6-phosphate ⇌ D-Fructose 6-phosphate  (cytosol)
   Genes: WP_025041938.1

34. Sucrose hydrolyzing enzyme (SUCR), EC 3.2.1.48
   H2O + Sucrose → D-Fructose + D-Glucose  (cytosol)
   Genes: WP_025039577.1

35. Hexokinase (D-fructose:ATP) (HEX7), EC 2.7.1.4
   ATP + D-Fructose → ADP + D-Fructose 6-phosphate + H+  (cytosol)
   Genes: WP_025041899.1

36. Trehalose-6-phosphate hydrolase (TRE6PH), EC 3.2.1.93
   H2O + Alpha,alpha'-Trehalose 6-phosphate → D-Glucose 6-phosphate + D-Glucose  (cytosol)
   Genes: WP_025039577.1

37. UDPglucose 4-epimerase (UDPG4E), EC 5.1.3.2
   UDPglucose ⇌ UDPgalactose  (cytosol)
   Genes: WP_025040356.1 or WP_025040551.1 or WP_025040781.1 or WP_025040935.1

38. Acetate-CoA ligase (ADP-forming) (ACCOAL), EC 6.2.1.13
   ATP + Coenzyme A + Propionate (n-C3:0) → ADP + Phosphate + Propanoyl-CoA  (cytosol)
   Genes: WP_025041562.1

39. 2-methylcitrate synthase (MCITS), EC 2.3.3.5
   H2O + Oxaloacetate + Propanoyl-CoA → 2-Methylcitrate + Coenzyme A + H+  (cytosol)
   Genes: WP_025040745.1

40. 2-methylcitrate dehydratase (MCITD), EC 4.2.1.79
   2-Methylcitrate → Cis-2-Methylaconitate + H2O  (cytosol)
   Genes: WP_025040743.1

41. 2-methylisocitrate dehydratase (MICITDr), EC 4.2.1.99
   Cis-2-Methylaconitate + H2O ⇌ Methylisocitrate  (cytosol)
   Genes: WP_025039663.1 or WP_025040739.1

42. Phosphate acetyltransferase (PTA2), EC 2.3.1.8
   Phosphate + Propanoyl-CoA → Coenzyme A + Propanoyl phosphate  (cytosol)

43. Propionate kinase (PPAKr), EC 2.7.2.15
   ADP + Propanoyl phosphate ⇌ ATP + Propionate (n-C3:0)  (cytosol)
   Genes: WP_025040640.1

Genes: WP_025041562.1, WP_025041903.1, WP_025039568.1, WP_025041447.1, WP_025040313.1, WP_025040168.1, WP_025040629.1, WP_025041284.1, WP_025041556.1, WP_025041925.1, WP_025041983.1, WP_036576211.1, WP_025040549.1, WP_025041992.1, WP_025041381.1, WP_025041382.1, WP_025041380.1, WP_025041899.1, WP_025040550.1, WP_025040719.1, WP_025041543.1, WP_025041938.1, WP_025040743.1, WP_025040746.1, WP_025040745.1, WP_025039663.1, WP_025040739.1, WP_025039577.1, WP_025040900.1, WP_025040165.1, WP_025040373.1, WP_025041672.1, WP_036575213.1, WP_025040578.1, WP_025040640.1, WP_025041383.1, WP_025040356.1, WP_025040551.1, WP_025040781.1, WP_025040935.1